pyridoxal 5'-phosphate salvage II (plants)

Organism: Capsicum annuum
Source: CannuumCyc enzyme list, placed on PMN pathways by enzyme name (computationally predicted pathway/genome database)

Identifier: PWY-7204
Synonyms: vitamin B6 salvage (plants)
Pathway class: Vitamin B6 Biosynthesis
Evidence in the reference record: computational

Summary (from the reference record of this pathway):
Vitamin B6 is a group term for pyridoxal (PL), pyridoxine (PN), pyridoxamine (PM) and their 5'-phosphorylated derivatives pyridoxal 5'-phosphate (PLP), pyridoxine 5'-phosphate (PNP) and pyridoxamine 5'-phosphate (PMP) which are also referred to as vitamers. Plants, fungi and bacteria possess the biosynthetic capability to produce vitamin B6 via a de novo PLP biosynthesis [PMID 17822383] however auxotrophic organisms such as mammalians require the external uptake of the non-phosphorylated vitamers which are then being converted to PLP in the intracellular vitamin B6 salvage pathway [PMID 15483325]. Pyridoxal 5'-phosphate is considered the active form of vitamin B6 and is involved as essential cofactor in amino acid biosynthetic pathways [PMID 7840669] [PMID 11402193] [PMID 11344332] and a diversity of other enzymatic reactions [PMID 17512961] [PMID 19145213]. In plants, PLP is known as cofactor of various key enzymes which play a role in ethylene biosynthesis [PMID 10557240], chlorophyll and tetrapyrrole synthesis [PMID 12767809], de novo sphingolipid biosynthesis [PMID 11171191] and carbohydrate metabolism [PMID 6778873]. Moreover, vitamers have been shown to have antioxidant properties impeding the formation of reactive oxygen species (ROS) and are considered to be involved in stress response pathways [PMID 10687384] [PMID 17227548] [PMID 19903353] [PMID 19145213]. The vitamin B6 salvage pathway for plants is very similar to the bacterial variant (see pyridoxal 5'-phosphate salvage I). Three enzymes from plants catalyzing main reactions in the salvage pathway have been characterized so far. The non-phophorylated vitamers PL, PN, and PM are phosphorylated to PLP, PNP, and PMP through pyridoxal kinase(s). So far the phosphorylation of pyridoxal to pyridoxal 5'-phosphate has been demonstrated in wheat and Arabidopsis. Although not tested as substrates in these experiments it is expected that the pyridoxal kinase works likewise with pyridoxine and pyridoxamine [PMID 12244454] [PMID 15499907]. The reverse reactions catalyzed by phosphatases have been suggested based on homologues of microbial and animal genes that exist in plant genomes but no enzymes have been reported yet. The formed phosphorylated vitamers, i.e. pyridoxine 5'-phosphate and pyridoxamine 5'-phosphate are converted to pyridoxal 5'-phosphate by the catalytic action of pyridoxine/pyrimidine 5'-phosphate oxidases [PMID 17224143] [PMID 7138019]. In addition, a pyridoxal reductase from Arabidopsis has been purified that catalyzes the NADPH-dependent reduction of pyridoxal to pyridoxine [PMID 21533842]. Hence, it appears that plants, with the vitamin B6 salvage pathway, maintain pools of the various vitamers and possess the ability to generate and recycle non-phosphorylated and phosphorylated forms which upon demand generate the active vitamin B6 pyridoxal 5'-phosphate.

Steps:
1. pyridoxine 5'-phosphate + H2O => pyridoxine + phosphate (EC 3.1.3.74; RXN-14181; location: periplasm (sensu Gram-negative Bacteria))
   no enzyme is linked to this step in the database
   follows step 2
2. ATP + pyridoxine => H+ + ADP + pyridoxine 5'-phosphate (EC 2.7.1.35; PNKIN-RXN)
   no enzyme is linked to this step in the database
   follows step 3, 4
3. dioxygen + pyridoxine 5'-phosphate => hydrogen peroxide + pyridoxal 5'-phosphate (EC 1.4.3.5; PNPOXI-RXN)
   enzyme: pyridoxine 5'-phosphate oxidase, encoded by CA03g27270, CA05g10700
   follows step 4, 5
4. H+ + NADPH + pyridoxal <=> NADP+ + pyridoxine (EC 1.1.1.65; PYRIDOXINE-4-DEHYDROGENASE-RXN)
   enzyme: pyridoxine 4-dehydrogenase, encoded by CA03g20520, CA07g06680
   follows step 5
5. pyridoxal + ATP => pyridoxal 5'-phosphate + H+ + ADP (EC 2.7.1.35; PYRIDOXKIN-RXN)
   enzyme: pyridoxal kinase, encoded by CA02g24110, CA08g09640
   follows step 9, 3
6. pyridoxamine 5'-phosphate + H2O => pyridoxamine + phosphate (EC 3.1.3.74; RXN-14046)
   no enzyme is linked to this step in the database
   follows step 8, 7
7. ATP + pyridoxamine => H+ + ADP + pyridoxamine 5'-phosphate (EC 2.7.1.35; PYRAMKIN-RXN)
   no enzyme is linked to this step in the database
   follows step 8
8. dioxygen + H2O + pyridoxamine 5'-phosphate => ammonium + hydrogen peroxide + pyridoxal 5'-phosphate (EC 1.4.3.5; PMPOXI-RXN)
   enzyme: pyridoxamine 5'-phosphate oxidase, encoded by CA03g27270, CA05g10700
   follows step 6
9. pyridoxal 5'-phosphate + H2O => pyridoxal + phosphate (EC 3.1.3.74; 3.1.3.74-RXN; location: periplasm (sensu Gram-negative Bacteria), cytosol)
   enzyme: pyridoxal phosphatase, encoded by CA12g21980, CA01g22030, CA00g73950, CA00g90190, CA00g91320, CA00g95240, CA03g07690, CA06g24720
   follows step 5, 3

Genes (14): CA03g27270, CA05g10700, CA03g20520, CA07g06680, CA02g24110, CA08g09640, CA12g21980, CA01g22030, CA00g73950, CA00g90190, CA00g91320, CA00g95240, CA03g07690, CA06g24720
